Nucleotides and nucleic acids in Clostridium acidisoli DSM 12555
Subsystem of EMBL GEMs Clostridium acidisoli DSM 12555, a genome-scale metabolic model of Clostridium acidisoli DSM 12555. It holds 5 reactions and 1 gene.
The model file names no subsystems; reactions are grouped by the subsystem or pathway that their identifiers have in BiGG, VMH, KEGG or MetaCyc, so a group may be only a fragment of its pathway.

1. 3  nucleotidase  3  AMP, EC 3.1.3.6
   H2O + 3'-AMP → Adenosine + Phosphate  (cytosol)
   Genes: WP_084114432.1

2. 3  nucleotidase  3  UMP, EC 3.1.3.6
   H2O + 3'-UMP → Phosphate + Uridine  (cytosol)
   Genes: WP_084114432.1

3. 3  nucleotidase  3  cMP, EC 3.1.3.6
   H2O + 3'-cmp → Cytidine + Phosphate  (cytosol)
   Genes: WP_084114432.1

4. 3  nucleotidase  guanosine 3  phosphate, EC 3.1.3.6
   H2O + 3'-GMP → Guanosine + Phosphate  (cytosol)
   Genes: WP_084114432.1

5. Uricase, EC 1.7.3.3
   2 H2O + O2 + Urate → Allantoin + CO2 + Hydrogen peroxide  (cytosol)